Lysine metabolism in Candidimonas nitroreducens SC 089
Subsystem of EMBL GEMs Candidimonas nitroreducens SC 089, a genome-scale metabolic model of Candidimonas nitroreducens SC 089. It holds 17 reactions and 12 genes.
The model file names no subsystems; reactions are grouped by the subsystem or pathway that their identifiers have in BiGG, VMH, KEGG or MetaCyc, so a group may be only a fragment of its pathway.

1. Lysine oxygenase (LYSMO), EC 1.13.12.2
   L-Lysine + O2 → CO2 + H+ + H2O + 5-Aminopentanamide  (cytosol)

2. APENTAMAH, EC 3.5.1.30
   H2O + 5-Aminopentanamide → 5-Aminopentanoate + Ammonia  (cytosol)
   Genes: WP_088604886.1

3. 5-aminopentanoate:2-oxoglutarate aminotransferase (APTNAT), EC 2.6.1.48
   2-Oxoglutarate + 5-Aminopentanoate ⇌ L-Glutamate + 5-Oxopentanoate  (cytosol)

4. 2 aminoadipate transaminase (AATA), EC 2.6.1.39
   L-Glutamate + 2 Oxoadipate ⇌ 2-Oxoglutarate + L 2 Aminoadipate  (cytosol)

5. D Lysine2 oxoglutarate aminotransferase (DLYSOXGAT)
   2-Oxoglutarate + D-Lysine ⇌ D-Glutamate + 6-Amino-2-oxohexanoate  (cytosol)
   Genes: WP_088602080.1

6. PPD2CSPp spontaneous cyclization reaction (AOXHEXCYCL)
   6-Amino-2-oxohexanoate ⇌ H2O + Delta1-Piperideine-2-carboxylate  (cytosol)

7. L PipecolateNADP 2 oxidoreductase (1PPDCRc), EC 1.5.1.21
   H+ + NADPH + Delta1-Piperideine-2-carboxylate → NADP+ + L-Pipecolate  (cytosol)
   Genes: WP_088604831.1

8. L Pipecolateoxygen 1 6 oxidoreductase (LPCOXc), EC 1.5.3.7
   O2 + L-Pipecolate → H+ + Hydrogen peroxide + 2,3,4,5-Tetrahydropyridine-2-carboxylate  (cytosol)
   Genes: WP_088605320.1

9. AAPSAS (AADSACYCL), EC 1.2.1.31, 1.4.1.18
   H+ + H2O + 2,3,4,5-Tetrahydropyridine-2-carboxylate ⇌ L 2 Aminoadipate 6 semialdehyde  (cytosol)

10. L-aminoadipate-semialdehyde dehydrogenase (NADH) (AASAD3), EC 1.2.1.31
   H2O + NAD+ + L 2 Aminoadipate 6 semialdehyde → 2 H+ + NADH + L 2 Aminoadipate  (cytosol)
   Genes: WP_088605290.1

11. D Lysinepyruvate aminotransferase (DLYSPYRAT)
   Pyruvate + D-Lysine ⇌ D-Alanine + 6-Amino-2-oxohexanoate  (cytosol)
   Genes: WP_088602080.1

12. Glutarate-semialdehyde:NAD+ oxidoreductase (OXPTNDH), EC 1.2.1.20
   H2O + NAD+ + 5-Oxopentanoate → 2 H+ + NADH + Glutarate  (cytosol)
   Genes: WP_088601971.1 or WP_088605010.1 or WP_088606076.1

13. Glutaryl-CoA synthetase (GLCOAS), EC 6.2.1.6
   ATP + CoA + Glutarate → ADP + Phosphate + Glutaryl-CoA  (cytosol)
   Genes: WP_088605617.1

14. Glutaryl-CoA dehydrogenase (citosol) (GLUTCOADHc), EC 1.3.99.7
   FAD + H+ + Glutaryl-CoA → Crotonoyl-CoA + CO2 + FADH2  (cytosol)
   Genes: WP_088602898.1

15. Lysine racemase (LYSRC), EC 5.1.1.9
   L-Lysine ⇌ D-Lysine  (cytosol)

16. 2 Oxoadipatelipoamde 2 oxidoreductase decarboxylating and acceptor succinylating (OXOADLR), EC 1.2.4.2
   H+ + 2 Oxoadipate + Lipoamide → CO2 + S-Glutaryldihydrolipoamide  (cytosol)
   Genes: WP_088604974.1

17. Glutaryl CoAdihydrolipoamide S succinyltransferase (GLCOASYNT), EC 2.3.1.61
   CoA + S-Glutaryldihydrolipoamide → Dihydrolipoamide + Glutaryl-CoA  (cytosol)
   Genes: WP_088604973.1

Genes: WP_088604831.1, WP_088605290.1, WP_088604886.1, WP_088602080.1, WP_088605617.1, WP_088604973.1, WP_088602898.1, WP_088605320.1, WP_088604974.1, WP_088601971.1, WP_088605010.1, WP_088606076.1